AGORA2 Actinomyces viscosus C505: CoA synthesis
Organism: Actinomyces viscosus C505
12 reactions and 14 genes.

- apoprotein + CoA -> acyl carrier protein + H+ + adenosine 3,5-bismonophosphate(4-) in the cytosol. acyl-carrier protein synthase (EC 2.7.8.7), encoded by (g.2332.peg.640 or g.2332.peg.1694) or g.2332.peg.2578. MetaNetX MNXR81542.
- ATP + pantetheine <-> ADP + H+ + Pantetheine 4-phosphate in the cytosol. ATP:Pantothenate 4-Phosphotransferase (EC 2.7.1.33), encoded by 562973.4.1152_7.peg or 562973.4.2390_7.peg. MetaNetX MNXR5843.
- ATP + H+ + Pantetheine 4-phosphate -> Dephospho-CoA + Diphosphate in the cytosol. Phosphopantetheine Adenylyltransferase (Ec 2.7.7.3), encoded by 562973.4.1858_16.peg or 562973.4.2010_15.peg. MetaNetX MNXR4514.
- ATP + Dephospho-CoA -> ADP + CoA + H+ in the cytosol. Dephospho Coenzyme A Kinase (EC 2.7.1.24), encoded by 562973.4.1785_12.peg. Rhea 18248; KEGG R00130; MetaNetX MNXR97762.
- 2-Dehydropantoate <-> 3-methyl-2-oxobutanoate + formaldehyde in the cytosol. 2 dehydropantoate formaldehyde lyase 3 methyl 2 oxobutanoate forming, encoded by g.2332.peg.1368. MetaNetX MNXR7147.
- 3-methyl-2-oxobutanoate + H2O + 5,10-Methylenetetrahydrofolate -> 2-Dehydropantoate + 5,6,7,8-Tetrahydrofolate in the cytosol. 3-methyl-2-oxobutanoate hydroxymethyltransferase (EC 2.1.2.11), encoded by 562973.4.1567.peg. MetaNetX MNXR3626.
- 2-Dehydropantoate + H+ + NADPH -> NADP+ + (R)-Pantoate in the cytosol. 2-dehydropantoate 2-reductase (EC 1.1.1.169), encoded by 562973.4.57.peg.
- beta-alanine + ATP + (R)-Pantoate -> AMP + H+ + (R)-Pantothenate + Diphosphate in the cytosol. pantothenate synthase (EC 6.3.2.1), encoded by 562973.4.2260.peg. MetaNetX MNXR4088.
- ATP + (R)-Pantothenate -> D-4-Phosphopantothenate + ADP + H+ in the cytosol. Pantothenate Kinase (EC 2.7.1.33), encoded by 562973.4.1152_7.peg or 562973.4.2390_7.peg. Rhea 16376; KEGG R03018; MetaNetX MNXR103050.
- D-4-Phosphopantothenate + ATP + L-cysteine -> N-((R)-4-Phosphopantothenoyl)-L-cysteine + AMP + H+ + Diphosphate in the cytosol. Phosphopantothenate-Cysteine Ligase (EC 6.3.2.-, 6.3.2.5), encoded by 562973.4.peg.1685. Rhea 25159; KEGG R04230; MetaNetX MNXR103120.
- N-((R)-4-Phosphopantothenoyl)-L-cysteine + H+ -> CO2 + Pantetheine 4-phosphate in the cytosol. Phosphopantothenoylcysteine Decarboxylase (EC 4.1.1.36), encoded by 562973.4.1685.peg. Rhea 16796; KEGG R03269; MetaNetX MNXR103098.
- D-4-Phosphopantothenate + CTP + L-cysteine -> N-((R)-4-Phosphopantothenoyl)-L-cysteine + CMP + H+ + Diphosphate in the cytosol. (R)-4-Phosphopantothenate:L-Cysteine Ligase Ec:6.3.2.5, encoded by 562973.4.1685.peg. MetaNetX MNXR4400.

Genes: g.2332.peg.1368, g.2332.peg.640, g.2332.peg.1694, g.2332.peg.2578, 562973.4.1785_12.peg, 562973.4.57.peg, 562973.4.1567.peg, 562973.4.2260.peg, 562973.4.1152_7.peg, 562973.4.2390_7.peg, 562973.4.1685.peg, 562973.4.peg.1685, 562973.4.1858_16.peg, 562973.4.2010_15.peg